# Oxidative phosphorylation - Paenibacillus sabinae
KEGG pathway psab00190
Organism: Paenibacillus sabinae (Prokaryotes > Bacteria > Bacilli > Paenibacillus)
Derived from the reference map by orthology, which does not show that the pathway is active here.
Class: Metabolism > Energy metabolism

## Reactions
  Succinate + Quinone => Fumarate + Hydroquinone. Quinone + Succinate <=> Hydroquinone + Fumarate (R02164, EC 1.3.5.1). Catalysed by succinate dehydrogenase flavoprotein subunit: sdhA (PSAB_19275); succinate dehydrogenase iron-sulfur subunit: sdhB (PSAB_19270); succinate dehydrogenase cytochrome b subunit: PSAB_19280.

## Other genes on the map
  PSAB_01965: FAD-dependent pyridine nucleotide-disulfide oxidoreductase [K03885; EC 1.6.5.9]
  PSAB_19370: FAD-dependent pyridine nucleotide-disulfide oxidoreductase [K03885; EC 1.6.5.9]
  PSAB_19710: NADH dehydrogenase, FAD-containing subunit [K03885; EC 1.6.5.9]
  PSAB_15785: Rieske (2Fe-2S) iron-sulfur domain-containing protein [K03886; EC 7.1.1.8]
  PSAB_15780: cytochrome b6 [K03887; EC 7.1.1.8]
  PSAB_15775: cytochrome c class I [K03888; EC 7.1.1.8]
  PSAB_19815: protoheme IX farnesyltransferase [K02257; EC 2.5.1.141]
  PSAB_02085: cytochrome C oxidase subunit IV [K02277; EC 7.1.1.9]
  PSAB_02080: cytochrome c oxidase subunit III [K02276; EC 7.1.1.9]
  PSAB_02075: cytochrome c oxidase subunit I [K02274; EC 7.1.1.9]
  PSAB_02070: cytochrome c oxidase subunit II [K02275; EC 7.1.1.9]
  PSAB_08020: cytochrome c oxidase subunit II [K02275; EC 7.1.1.9]
  PSAB_19750: cytochrome oxidase assembly [K02259; EC 1.17.99.9]
  PSAB_04575: cytochrome aa3 quinol oxidase subunit IV [K02829; EC 7.1.1.5]
  PSAB_04580: cytochrome aa3 quinol oxidase subunit III [K02828; EC 7.1.1.5]
  PSAB_04585: cytochrome aa3 quinol oxidase subunit I [K02827; EC 7.1.1.5]
  PSAB_04590: quinol oxidase AA3 subunit II [K02826; EC 7.1.1.5]
  PSAB_24000: cytochrome bd ubiquinol oxidase subunit I [K00425; EC 7.1.1.7]
  PSAB_23995: cytochrome d ubiquinol oxidase subunit II [K00426; EC 7.1.1.7]
  PSAB_22495: ATP synthase F1 subunit alpha [K02111; EC 7.1.2.2, 7.2.2.1]
  PSAB_22485: ATP synthase subunit beta [K02112; EC 7.1.2.2, 7.2.2.1]
  PSAB_22490: ATP synthase subunit gamma [K02115]
  PSAB_22500: F0F1 ATP synthase subunit delta [K02113]
  atpC (PSAB_22480): F0F1 ATP synthase subunit epsilon [K02114]
  PSAB_22515: ATP synthase subunit A [K02108]
  PSAB_22505: ATP synthase subunit b [K02109]
  PSAB_22510: F0F1 ATP synthase subunit C [K02110]
  PSAB_04640: PpaC protein [K15986; EC 3.6.1.1]
  PSAB_00605: haloacid dehalogenase-like family hydrolase [K06019; EC 3.6.1.1]
  PSAB_13820: polyphosphate kinase [K00937; EC 2.7.4.1]

## Modules complete in this genome
  Cytochrome bc1 complex respiratory unit (M00151)
  Cytochrome c oxidase, prokaryotes (M00155)
  Cytochrome aa3-600 menaquinol oxidase (M00416)
  F-type ATPase, prokaryotes and chloroplasts (M00157)
